Organism: Macaca mulatta

Ligands in cell-cell communication lists:
1. SFTPD (Pulmonary surfactant-associated protein D): listed by ConnectomeDB2025; inferred from the human pair; PMID 22511785

Receptor: LOC715954